# Lacticaseibacillus chiayiensis FBL7

Carbohydrate-active enzymes of this genome, by CAZy family (locus or protein name [GenBank protein]).
Taxonomy ID: 2100821
Lineage: cellular organisms; Bacteria; Bacillati; Bacillota; Bacilli; Lactobacillales; Lactobacillaceae; Lacticaseibacillus
Glycoside Hydrolases (GH) in 49 proteins; GlycosylTransferases (GT) in 36 proteins; Polysaccharide Lyases (PL) in 1 proteins; Carbohydrate Esterases (CE) in 3 proteins; Carbohydrate-Binding Modules (CBM) in 6 proteins

GH1 (10): KG086_12535 (fragment) [QVI36081.1]; KG086_02600 (LacG) [QVI35249.1]; KG086_02540 [QVI35237.1]; KG086_01575 [QVI35057.1]; KG086_01620 [QVI35065.1]; KG086_01480 [QVI35042.1]; KG086_04695 [QVI35602.1]; KG086_12140 [QVI34508.1]; KG086_12685 [QVI34603.1]; KG086_12495 [QVI34570.1]
GH2 (2): KG086_01690 (EbgA) [QVI35079.1]; KG086_00180 (UidA) [QVI34810.1]
GH3 (1): KG086_02790 [QVI35285.1]
GH13 (4): KG086_02350 (TreC) [QVI35204.1]; KG086_08805 [QVI33904.1]; KG086_09260 [QVI33981.1]; KG086_12290 [QVI34535.1]
GH18 (1): KG086_12125 [QVI34505.1]
GH20 (1): KG086_01225 [QVI34997.1]
GH23 (1): KG086_10930 [QVI34289.1]
GH25 (3): KG086_01730 [QVI35086.1]; KG086_04490 [QVI35563.1]; KG086_08680 [QVI33882.1]
GH25+CBM50+CBM50 (1): KG086_02230 [QVI35180.1]
GH29 (2): KG086_12790 [QVI34621.1]; KG086_12000 [QVI34483.1]
GH30 (1): KG086_00220 [QVI34817.1]
GH31+CBM32 (1): KG086_12835 [QVI34630.1]
GH32 (1): KG086_09270 [QVI33983.1]
GH35 (1): KG086_01255 [QVI35002.1]
GH36 (3): KG086_04335 [QVI35535.1]; KG086_09110 [QVI33954.1]; KG086_12410 [QVI34554.1]
GH38 (2): KG086_12155 [QVI34511.1]; KG086_12740 [QVI34612.1]
GH43 (3): KG086_12400 (fragment) [QVI34552.1]; KG086_00245 [QVI34822.1]; KG086_12450 [QVI34562.1]
GH43+CBM91 (1): KG086_12385 (fragment) [QVI34549.1]
GH59 (1): KG086_00240 [QVI34821.1]
GH65 (1): KG086_04075 [QVI35484.1]
GH73 (1): KG086_04745 [QVI35612.1]
GH88 (2): KG086_12380 (fragment) [QVI36079.1]; KG086_12345 [QVI34544.1]
GH125 (1): KG086_12150 [QVI34510.1]
GH154 (1): KG086_12375 (fragment) [QVI36078.1]
GH170 (2): KG086_00515 [QVI34869.1]; KG086_13185 [QVI34696.1]
GT2 (11): KG086_04565 [QVI35577.1]; KG086_02585 [QVI35246.1]; KG086_04720 [QVI35607.1]; KG086_08990 [QVI33932.1]; KG086_08695 [QVI33885.1]; KG086_08980 [QVI33930.1]; KG086_08665 [QVI33879.1]; KG086_01075 [QVI34970.1]; KG086_11000 [QVI34303.1]; KG086_08720 [QVI33889.1]; KG086_08960 [QVI33927.1]
GT4 (8): KG086_04815 [QVI35625.1]; KG086_03530 [QVI35391.1]; KG086_04645 [QVI35592.1]; KG086_08985 [QVI33931.1]; KG086_10020 [QVI34125.1]; KG086_10015 [QVI34124.1]; KG086_08660 [QVI33878.1]; KG086_13390 [QVI34734.1]
GT5 (1): KG086_08815 (GlgA) [QVI33906.1]
GT8 (2): KG086_04320 [QVI35532.1]; KG086_04325 [QVI35533.1]
GT28 (1): KG086_05475 (MurG) [QVI35746.1]
GT32 (1): KG086_08715 [QVI33888.1]
GT35 (1): KG086_08810 [QVI33905.1]
GT51 (3): KG086_03275 [QVI35370.1]; KG086_06495 [QVI35931.1]; KG086_07630 [QVI33700.1]
GT113 (4): KG086_04600 [QVI35583.1]; KG086_04590 (fragment) [QVI36019.1]; KG086_04605 [QVI35584.1]; KG086_04595 [QVI35582.1]
GT119 (2): KG086_05715 [QVI35791.1]; KG086_05000 [QVI35659.1]
GT122 (1): KG086_08640 [QVI33874.1]
GT130 (1): KG086_08975 [QVI33929.1]
PL12 (1): KG086_12315 [QVI34538.1]
CE4 (1): KG086_08630 [QVI33872.1]
CE9 (2): KG086_07990 (NagA) [QVI36042.1]; KG086_01250 (NagA) [QVI35001.1]
CBM34+GH13 (1): KG086_04070 [QVI35483.1]
CBM50 (2): KG086_06000 [QVI35843.1]; KG086_08470 [QVI33842.1]